Organism: Solanum tuberosum
Source: MapMan bin assignment (PLAZA 5.0)

Genes assigned to this bin (3):
- LOC102593313 (probable protein phosphatase 2C 53)
- LOC102591856 (probable protein phosphatase 2C 50)
- LOC102579707 (protein phosphatase 2C 16-like)

MapMan bin: Phytohormone action > abscisic acid > perception and signalling > receptor activities > cytoplasm-localized receptor complex > regulatory phosphatase component
Identifier: 11.1.2.1.1.2
Parent bin: Phytohormone action > abscisic acid > perception and signalling > receptor activities > cytoplasm-localized receptor complex
